Organism: Arabidopsis thaliana

Ligands in cell-cell communication lists:
1. ANX1 (Receptor-like protein kinase ANXUR1): listed by PlantPhoneDB; from orthologs
2. ANX2 (Receptor-like protein kinase ANXUR2): listed by PlantPhoneDB; from orthologs
3. AT1G23410: listed by PlantPhoneDB; from orthologs
4. AT1G24140: listed by PlantPhoneDB; from orthologs
5. AT1G59970: listed by PlantPhoneDB; from orthologs
6. AT2G21480: listed by PlantPhoneDB; from orthologs
7. AT2G23200: listed by PlantPhoneDB; from orthologs
8. AT2G36170: listed by PlantPhoneDB; from orthologs
9. AT2G39360: listed by PlantPhoneDB; from orthologs
10. AT4G39110: listed by PlantPhoneDB; from orthologs
11. AT5G24010: listed by PlantPhoneDB; from orthologs
12. AT5G38990: listed by PlantPhoneDB; from orthologs
13. AT5G39000: listed by PlantPhoneDB; from orthologs
14. AT5G39030: listed by PlantPhoneDB; from orthologs
15. AT5G61350: listed by PlantPhoneDB; from orthologs
16. ATMPK13: listed by PlantPhoneDB; from orthologs
17. FER (Receptor-like protein kinase FERONIA): listed by PlantPhoneDB; from orthologs
18. HERK1 (Receptor-like protein kinase HERK 1): listed by PlantPhoneDB; from orthologs
19. HERK2: listed by PlantPhoneDB; from orthologs
20. HSP81-2: listed by PlantPhoneDB; from orthologs
21. HSP81-3: listed by PlantPhoneDB; from orthologs
22. HSP90.1: listed by PlantPhoneDB; from orthologs
23. Hsp81.4: listed by PlantPhoneDB; from orthologs
24. MMP: listed by PlantPhoneDB; from orthologs
25. MPK1 (Mitogen-activated protein kinase 1): listed by PlantPhoneDB; from orthologs
26. MPK10 (Mitogen-activated protein kinase 10): listed by PlantPhoneDB; from orthologs
27. MPK11 (Mitogen-activated protein kinase 11): listed by PlantPhoneDB; from orthologs
28. MPK12 (Mitogen-activated protein kinase 12): listed by PlantPhoneDB; from orthologs
29. MPK14 (Mitogen-activated protein kinase 14): listed by PlantPhoneDB; from orthologs
30. MPK2 (Mitogen-activated protein kinase 2): listed by PlantPhoneDB; from orthologs
31. MPK3 (Mitogen-activated protein kinase 3): listed by PlantPhoneDB; from orthologs
32. MPK4 (Mitogen-activated protein kinase 4): listed by PlantPhoneDB; from orthologs
33. MPK5 (Mitogen-activated protein kinase 5): listed by PlantPhoneDB; from orthologs
34. MPK6 (Mitogen-activated protein kinase 6): listed by PlantPhoneDB; from orthologs
35. MPK7 (Mitogen-activated protein kinase 7): listed by PlantPhoneDB; from orthologs
36. THE1 (Receptor-like protein kinase THESEUS 1): listed by PlantPhoneDB; from orthologs
37. UBQ1: listed by PlantPhoneDB; from orthologs
38. UBQ10 (Polyubiquitin 10): listed by PlantPhoneDB; from orthologs
39. UBQ11 (Polyubiquitin 11): listed by PlantPhoneDB; from orthologs
40. UBQ14 (Polyubiquitin 14): listed by PlantPhoneDB; from orthologs
41. UBQ3 (Polyubiquitin 3): listed by PlantPhoneDB; from orthologs
42. UBQ5: listed by PlantPhoneDB; from orthologs
43. UBQ6: listed by PlantPhoneDB; from orthologs
44. UBQ9 (Polyubiquitin 9): listed by PlantPhoneDB; from orthologs

Receptor: AT5G39020